Cytoskeleton organisation > plastid movement > actin filament reorganisation factor (JAC1)
Vanilla planifolia, MapMan bin assignment (PLAZA 5.0)

Identifier: 20.5.6
Parent bin: Cytoskeleton organisation > plastid movement

Genes assigned to this bin (1):
- HPP92_024903
